phosphopantothenate biosynthesis I

Organism: Chlamydomonas reinhardtii
Source: ChlamyCyc 9.0 (computationally predicted pathway/genome database)

Reaction steps:
1. a 5,10-methylenetetrahydrofolate + 3-methyl-2-oxobutanoate + H2O <=> 2-dehydropantoate + a tetrahydrofolate (EC 2.1.2.11; 3-CH3-2-OXOBUTANOATE-OH-CH3-XFER-RXN)
   enzyme: 3-methyl-2-oxobutanoate hydroxymethyltransferase, encoded by Cre12.g508550; evidence: computational
2. H+ + 2-dehydropantoate + NADPH => (R)-pantoate + NADP+ (EC 1.1.1.169; 2-DEHYDROPANTOATE-REDUCT-RXN)
   enzyme: 2-dehydropantoate 2-reductase, encoded by Cre03.g163350; evidence: computational
3. β-alanine + (R)-pantoate + ATP => H+ + (R)-pantothenate + diphosphate + AMP (EC 6.3.2.1; PANTOATE-BETA-ALANINE-LIG-RXN)
   enzyme: pantothenate synthetase, encoded by Cre02.g090150; evidence: computational
4. (R)-pantothenate + ATP => H+ + (R)-4'-phosphopantothenate + ADP (EC 2.7.1.33; PANTOTHENATE-KIN-RXN)
   enzyme: pantothenate kinase, encoded by Cre13.g591400; evidence: computational

Genes (4): Cre12.g508550, Cre03.g163350, Cre02.g090150, Cre13.g591400

Identifier: PANTO-PWY
Synonyms: vitamin B5 biosynthesis
Pathway class: Phosphopantothenate Biosynthesis
Linked pathways: 3-methyl-2-oxobutanoate -> L-valine biosynthesis; L-valine -> L-valine biosynthesis; (R)-4'-phosphopantothenate -> coenzyme A biosynthesis I (prokaryotic); β-alanine -> β Alanine Biosynthesis
Evidence: computational

Summary:
Supporting evidence for this pathway in Chlamydomonas reinhardtii: This pathway is on the list of Common Viridiplantae Pathways (CVP) generated for the COMET project, which includes pathways that are thought to be present in all or most Viridiplantae species including algae. All UPP pathways are automatically imported into databases regardless of Pathologic predictions.

Summary from MetaCyc:

General Background

(R)-4'-phosphopantothenate is the universal precursor for the synthesis of the 4'-phosphopantetheine moiety of coenzyme A and acyl carrier protein. Only plants and microorganisms (including some eukaryotic microbes, such as Saccharomyces cerevisiae) can synthesize pantothenate de novo - animals require a dietary supplement. The enzymes of this pathway are therefore considered to be antimicrobial drug targets.

About This Pathway

The starting compound for pantothenate biosynthesis, 3-methyl-2-oxobutanoate, is derived from the L-valine biosynthesis pathway. The first committed step in the pathway is the transfer of a methyl group to 2-keto-isovalerate by 3-methyl-2-oxobutanoate hydroxymethyltransferase. The product of this reaction, 2-dehydropantoate, is subsequently reduced by 2-dehydropantoate 2-reductase to (R)-pantoate. The final step is the ATP hydrolysis-dependent condensation of L-pantoate with β-alanine to form (R)-pantothenate, which is catalyzed by pantothenate synthetase.

The enzymes of this pathway are not essential for viability of Escherichia coli grown on media supplemented with pantothenate, due to the presence of a transporter for pantothenate, PanF [PMID 2193919].

This pathway in Yeast

Three out of the four reactions involved in the conversion of 3-methyl-2-oxobutanoate to the common intermediate towards coenzyme A biosynthesis, i.e. (R)-4'-phosphopantothenate have been associated with enzymes in Saccharomyces cerevisiae. The second reaction in the pathway catalyzed by the 2-dehydropantoate 2-reductase in bacteria is still elusive for yeast and remains to be resolved. Utilizing genetic and biochemical approaches the functions of 3-methyl-2-oxobutanoate hydroxymethyltransferase [PMID 11154694, 16232925, 19266201], pantoate β-alanine ligase [PMID 11154694, 19266201] and pantothenate kinase [PMID 19266201] have been elucidated and emphasizes the general notion that the pathway sequences of (R)-4'-phosphopantothenate and coenzyme A biosynthesis are almost identical among the various kingdoms. 

This Pathway in Plants

Feeding studies in Pisum sativum leaf discs support the existence of a similar biosynthesis pathway of pantothenate via pantoate: when fed with [14C]valine, the radiolabel was incorporated into α-oxoisovalerate, oxopantoate and pantoate. A number of enzymes involved in pantothenate biosynthesis have been characterized from different plants, including the enzyme catalyzing the last step of the pathway: pantothenate synthetase. This enzyme catalyzes the formation of pantothenate from pantoate and β-alanine. The origin of plant β-alanine is uncertain but appears to be different from that of bacteria which synthesize it from L-aspartate. Instead plants seem to produce β-alanine from a variety of other sources, like polyamines, uracil and propionate (see β-alanine biosynthesis II).
